A KEGG organism pathway
Organism: Mycolicibacterium diernhoferi (Prokaryotes > Bacteria > Actinomycetota > Mycolicibacterium)
The steps and any description are KEGG's general ones. This genome's genes are matched to them by orthology.

[Reaction sequence 1]
1. 3-Phospho-D-glycerate => 3-Phosphonooxypyruvate. 3-Phospho-D-glycerate + NAD+ <=> 3-Phosphonooxypyruvate + NADH + H+ (R01513, EC 1.1.1.95). Catalysed by D-3-phosphoglycerate dehydrogenase / 2-oxoglutarate reductase: serA (K0O62_10670).
2. 3-Phosphonooxypyruvate => O-Phospho-L-serine. O-Phospho-L-serine + 2-Oxoglutarate <=> 3-Phosphonooxypyruvate + L-Glutamate (R04173, EC 2.6.1.52). Catalysed by phosphoserine aminotransferase: serC (K0O62_24290).
3. O-Phospho-L-serine => L-Serine. O-Phospho-L-serine + H2O <=> L-Serine + Orthophosphate (R00582, EC 3.1.3.3). Catalysed by phosphoserine phosphatase: serB (K0O62_10425).

[Reaction sequence 2]
1. 5-Amino-6-(1-D-ribitylamino)uracil => 5-Amino-5-(4-hydroxybenzyl)-6-(D-ribitylimino)-5,6-dihydrouracil. 5-Amino-6-(1-D-ribitylamino)uracil + L-Tyrosine + S-Adenosyl-L-methionine <=> 5-Amino-5-(4-hydroxybenzyl)-6-(D-ribitylimino)-5,6-dihydrouracil + Iminoglycine + L-Methionine + 5'-Deoxyadenosine (R12161, EC 2.5.1.147). Catalysed by FO synthase: K0O62_21950.
2. 5-Amino-5-(4-hydroxybenzyl)-6-(D-ribitylimino)-5,6-dihydrouracil => 7,8-Didemethyl-8-hydroxy-5-deazariboflavin. 5-Amino-5-(4-hydroxybenzyl)-6-(D-ribitylimino)-5,6-dihydrouracil + S-Adenosyl-L-methionine <=> 7,8-Didemethyl-8-hydroxy-5-deazariboflavin + Ammonia + L-Methionine + 5'-Deoxyadenosine (R12162, EC 4.3.1.32). Catalysed by FO synthase: K0O62_21950.
3. New starting compound: (2S)-2-Phospholactate => (2S)-Lactyl-2-diphospho-5'-guanosine. (2S)-2-Phospholactate + GTP <=> (2S)-Lactyl-2-diphospho-5'-guanosine + Diphosphate (R09397, EC 2.7.7.68). Catalysed by 2-phospho-L-lactate/phosphoenolpyruvate guanylyltransferase: cofC (K0O62_10745).
4. (2S)-Lactyl-2-diphospho-5'-guanosine + 7,8-Didemethyl-8-hydroxy-5-deazariboflavin => Coenzyme F420-0. 7,8-Didemethyl-8-hydroxy-5-deazariboflavin + (2S)-Lactyl-2-diphospho-5'-guanosine <=> Coenzyme F420-0 + GMP (R09398, EC 2.7.8.28). Catalysed by LPPG:FO 2-phospho-L-lactate transferase: cofD (K0O62_07965).
5. Coenzyme F420-0 => Coenzyme F420-1. Coenzyme F420-0 + GTP + L-Glutamate <=> Coenzyme F420-1 + GDP + Orthophosphate (R09399, EC 6.3.2.31). Catalysed by dehydro coenzyme F420 reductase / coenzyme F420-0:L-glutamate ligase / coenzyme F420-1:gamma-L-glutamate ligase: K0O62_07960.
6. Coenzyme F420-1 => Coenzyme F420. Coenzyme F420-1 + GTP + L-Glutamate <=> Coenzyme F420 + GDP + Orthophosphate (R09400, EC 6.3.2.34). Catalysed by dehydro coenzyme F420 reductase / coenzyme F420-0:L-glutamate ligase / coenzyme F420-1:gamma-L-glutamate ligase: K0O62_07960.

[Reaction sequence 3 (genes listed for only part of it)]
1. D-Ribulose 5-phosphate + Formaldehyde => D-arabino-Hex-3-ulose 6-phosphate. Reaction R05338. No gene is listed for this step.
2. D-arabino-Hex-3-ulose 6-phosphate => D-Fructose 6-phosphate. Reaction R05339. No gene is listed for this step.
3. D-Fructose 6-phosphate => D-Fructose 1,6-bisphosphate. ATP + D-Fructose 6-phosphate <=> ADP + D-Fructose 1,6-bisphosphate (R00756, EC 2.7.1.11). Catalysed by 6-phosphofructokinase 2: K0O62_06345; ATP-dependent phosphofructokinase / diphosphate-dependent phosphofructokinase: K0O62_10615.
4. D-Fructose 1,6-bisphosphate <=> D-Glyceraldehyde 3-phosphate. D-Fructose 1,6-bisphosphate <=> Glycerone phosphate + D-Glyceraldehyde 3-phosphate (R01068, EC 4.1.2.13). Catalysed by fructose-bisphosphate aldolase, class II: fbaA (K0O62_03530).

[Further reactions]
  Glycine => L-Serine. 5,10-Methylenetetrahydrofolate + Glycine + H2O <=> Tetrahydrofolate + L-Serine (R00945, EC 2.1.2.1). Catalysed by glycine hydroxymethyltransferase: K0O62_22485.
  D-Glycerate => 2-Phospho-D-glycerate. D-Glycerate + ATP <=> 2-Phospho-D-glycerate + ADP (R08572, EC 2.7.1.165). Catalysed by glycerate 2-kinase: K0O62_08650.
  2-Phospho-D-glycerate <=> Phosphoenolpyruvate. 2-Phospho-D-glycerate <=> Phosphoenolpyruvate + H2O (R00658, EC 4.2.1.11). Catalysed by enolase 1/2/3: K0O62_08645, eno (K0O62_23205).
  Phosphoenolpyruvate => Oxaloacetate. Orthophosphate + Oxaloacetate <=> H2O + Phosphoenolpyruvate + CO2 (R00345, EC 4.1.1.31). Catalysed by phosphoenolpyruvate carboxylase: ppc (K0O62_13515).
  5,10-Methylenetetrahydromethanopterin => 5-Methyl-5,6,7,8-tetrahydromethanopterin. 5,10-Methylenetetrahydromethanopterin + Reduced coenzyme F420 <=> 5-Methyl-5,6,7,8-tetrahydromethanopterin + Coenzyme F420 (R04464, EC 1.5.98.2). Catalysed by 5,10-methylenetetrahydromethanopterin reductase: K0O62_17150.
  Acetate <=> Acetyl phosphate. ATP + Acetate <=> ADP + Acetyl phosphate (R00315, EC 2.7.2.1). Catalysed by acetate kinase: K0O62_03695.
  Acetyl phosphate <=> Acetyl-CoA. Acetyl-CoA + Orthophosphate <=> CoA + Acetyl phosphate (R00230, EC 2.3.1.8). Catalysed by phosphate acetyltransferase: pta (K0O62_03690).
  Acetate <=> Acetyl-CoA. ATP + Acetate + CoA <=> AMP + Diphosphate + Acetyl-CoA (R00235, EC 6.2.1.1). Catalysed by acetyl-CoA synthetase: acs (K0O62_08595), K0O62_24160, acs (K0O62_26525).
  D-Fructose 1,6-bisphosphate => D-Fructose 6-phosphate. D-Fructose 1,6-bisphosphate + H2O <=> D-Fructose 6-phosphate + Orthophosphate (R00762, EC 3.1.3.11). Catalysed by fructose-1,6-bisphosphatase II: glpX (K0O62_22450).
  L-Serine => 5,10-Methylenetetrahydromethanopterin. L-Serine + 5,6,7,8-Tetrahydromethanopterin <=> 5,10-Methylenetetrahydromethanopterin + Glycine + H2O (R09099, EC 2.1.2.1). Catalysed by glycine hydroxymethyltransferase: K0O62_22485.
  2-Phospho-D-glycerate <=> 3-Phospho-D-glycerate (R01518, EC 5.4.2.11). Catalysed by 2,3-bisphosphoglycerate-dependent phosphoglycerate mutase: K0O62_04255.
  Phosphoenolpyruvate => Enolpyruvoyl-2-diphospho-5'-guanosine. Phosphoenolpyruvate + GTP <=> Enolpyruvoyl-2-diphospho-5'-guanosine + Diphosphate (R12646, EC 2.7.7.105). Catalysed by 2-phospho-L-lactate/phosphoenolpyruvate guanylyltransferase: cofC.
  Enolpyruvoyl-2-diphospho-5'-guanosine + 7,8-Didemethyl-8-hydroxy-5-deazariboflavin => Dehydro coenzyme F420-0. Enolpyruvoyl-2-diphospho-5'-guanosine + 7,8-Didemethyl-8-hydroxy-5-deazariboflavin <=> GMP + Dehydro coenzyme F420-0 (R12648, EC 2.7.8.28). Catalysed by LPPG:FO 2-phospho-L-lactate transferase: cofD.
  Dehydro coenzyme F420-0 => Coenzyme F420-0. Coenzyme F420-0 + FMN <=> Dehydro coenzyme F420-0 + Reduced FMN (R12720, EC 1.3.8.17). Catalysed by dehydro coenzyme F420 reductase / coenzyme F420-0:L-glutamate ligase / coenzyme F420-1:gamma-L-glutamate ligase: K0O62_07960.
  Pyruvate => Phosphoenolpyruvate. ATP + Pyruvate + H2O <=> AMP + Phosphoenolpyruvate + Orthophosphate (R00199, EC 2.7.9.2). Catalysed by pyruvate, water dikinase: ppsA (K0O62_09245).
  S-(Hydroxymethyl)glutathione => S-Formylglutathione. S-(Hydroxymethyl)glutathione + NAD+ <=> S-Formylglutathione + NADH + H+ (R06983, EC 1.1.1.284). Catalysed by S-(hydroxymethyl)glutathione dehydrogenase / alcohol dehydrogenase: K0O62_01560, K0O62_25090.
  Methylamine => N-Methyl-L-glutamate. Methylamine + L-Glutamate <=> Ammonia + N-Methyl-L-glutamate (R01586, EC 2.1.1.21). Catalysed by methylamine---glutamate N-methyltransferase subunit A: K0O62_26795; methylamine---glutamate N-methyltransferase subunit B: K0O62_26800; methylamine---glutamate N-methyltransferase subunit C: K0O62_00335, K0O62_11940, K0O62_26805.
  Dimethylamine => Methylamine. Dimethylamine + H2O + Electron-transferring flavoprotein <=> Methylamine + Formaldehyde + Reduced electron-transferring flavoprotein (R01588, EC 1.5.8.1). Catalysed by dimethylamine/trimethylamine dehydrogenase: K0O62_08600.
  Trimethylamine => Dimethylamine. Trimethylamine + H2O + Electron-transferring flavoprotein <=> Dimethylamine + Formaldehyde + Reduced electron-transferring flavoprotein (R02511, EC 1.5.8.2). Catalysed by dimethylamine/trimethylamine dehydrogenase: K0O62_08600.
  Trimethylamine => Trimethylamine N-oxide. Trimethylamine + NADPH + H+ + Oxygen <=> Trimethylamine N-oxide + NADP+ + H2O (R05623, EC 1.14.13.148). Catalysed by trimethylamine monooxygenase: K0O62_10910.

Name of this pathway: Methane metabolism - Mycolicibacterium diernhoferi
KEGG pathway mdf00680
Class: Metabolism > Energy metabolism

[Modules complete in this genome]
  Serine biosynthesis, glycerate-3P => serine (M00020)
